One subsystem of EMBL GEMs Gordonia aichiensis NBRC 108223, a genome-scale metabolic model of Gordonia aichiensis NBRC 108223: 5 reactions and 4 genes.
The model file names no subsystems; reactions are grouped by the subsystem or pathway that their identifiers have in BiGG, VMH, KEGG or MetaCyc, so a group may be only a fragment of its pathway.

1. Ferredoxin NADPH linked hydrogenase
   2 H2 + NADP+ + Ferredoxin (oxidized form 4:2) <-> 3 H+ + NADPH + Ferredoxin (reduced form 4:2)  (cytosol)

2. NADH dehydrogenase
   3 H+ [cytosol] + NADH [cytosol] + Ubiquinone [cytosol] -> NAD+ [cytosol] + 2 H+ [extracellular space] + Ubiquinol [cytosol]
   Genes: WP_005177216.1

3. Succinate dehydrogenase cytochrome b
   FADH2 + Ubiquinone -> FAD + Ubiquinol  (cytosol)
   Genes: WP_005172018.1

4. Rubredoxin oxidoreductase
   NADH + 2 Rubredoxin oxidized -> H+ + NAD+ + 2 Rubredoxin reduced  (cytosol)
   Genes: WP_005171433.1 and WP_005171711.1

5. Rubredoxin oxygen reductase
   4 H+ + O2 + 4 Rubredoxin reduced -> 2 H2O + 4 Rubredoxin oxidized  (cytosol)

Genes: WP_005177216.1, WP_005171433.1, WP_005171711.1, WP_005172018.1

Subsystem: Energy Metabolism